MapMan bin: Phytohormone action > brassinosteroid > biosynthesis
Species: Dioscorea dumetorum
Database: MapMan bin assignment (PLAZA 5.0)
Identifier: 11.3.1
Parent bin: Phytohormone action > brassinosteroid
Child terms with annotated genes: Phytohormone action > brassinosteroid > biosynthesis > steroid 22-alpha-hydroxylase (DWF4) (2); Phytohormone action > brassinosteroid > biosynthesis > steroid 3-dehydrogenase (CPD) (1); Phytohormone action > brassinosteroid > biosynthesis > steroid 5-alpha-reductase (DET2) (2); Phytohormone action > brassinosteroid > biosynthesis > 3-epi-6-deoxocathasterone 23-monooxygenase (1); Phytohormone action > brassinosteroid > biosynthesis > 6-deoxocastasterone 6-oxidase (BR6OX) (2)

Phytohormone action > brassinosteroid > biosynthesis > steroid 22-alpha-hydroxylase (DWF4) (2):
DDU144G0018, DDU801G0206

Phytohormone action > brassinosteroid > biosynthesis > steroid 3-dehydrogenase (CPD) (1):
DDU743G0164

Phytohormone action > brassinosteroid > biosynthesis > steroid 5-alpha-reductase (DET2) (2):
- DDU616G0014
- DDU743G0013

Phytohormone action > brassinosteroid > biosynthesis > 3-epi-6-deoxocathasterone 23-monooxygenase (1):
DDU521G0303

Phytohormone action > brassinosteroid > biosynthesis > 6-deoxocastasterone 6-oxidase (BR6OX) (2):
- DDU411G0017
- DDU886G0017
